Organism: Spirodela polyrhiza
Source: MapMan bin assignment (MapMan store resource 545)

Genes assigned to this bin (1):
- spipo25g0001900

MapMan bin: Vesicle trafficking > multi-pathway trafficking regulation > vesicle tethering > HOPS/CORVET tethering complexes > component VPS16/VCL1
Identifier: 22.5.2.9.2
Parent bin: Vesicle trafficking > multi-pathway trafficking regulation > vesicle tethering > HOPS/CORVET tethering complexes
